Pathway: Pyruvate metabolism - Phormidium yuhuli
KEGG pathway pyh00620
Organism: Phormidium yuhuli (Prokaryotes > Bacteria > Cyanobacteriota > Phormidium)
Genes are placed on KEGG's reference pathway by orthology. The organism may not use every step.
Only part of this genome's gene assignments is listed here.
Class: Metabolism > Carbohydrate metabolism

[Pyruvate oxidation, pyruvate => acetyl-CoA (module M00307, complete in this genome)]
Step 1: Pyruvate + Thiamin diphosphate => 2-(alpha-Hydroxyethyl)thiamine diphosphate. Pyruvate + Thiamin diphosphate <=> 2-(alpha-Hydroxyethyl)thiamine diphosphate + CO2 (R00014, EC 1.2.4.1). Catalysed by pyruvate dehydrogenase E1 component subunit alpha: pdhA (NEA10_03640); pyruvate dehydrogenase E1 component subunit beta: NEA10_19275.
Step 2: 2-(alpha-Hydroxyethyl)thiamine diphosphate + Enzyme N6-(lipoyl)lysine <=> [Dihydrolipoyllysine-residue acetyltransferase] S-acetyldihydrolipoyllysine + Thiamin diphosphate (R03270, EC 1.2.4.1). Catalysed by pyruvate dehydrogenase E1 component subunit alpha: pdhA; pyruvate dehydrogenase E1 component subunit beta: NEA10_19275.
Step 3: [Dihydrolipoyllysine-residue acetyltransferase] S-acetyldihydrolipoyllysine <=> Acetyl-CoA + Enzyme N6-(dihydrolipoyl)lysine. Acetyl-CoA + Enzyme N6-(dihydrolipoyl)lysine <=> CoA + [Dihydrolipoyllysine-residue acetyltransferase] S-acetyldihydrolipoyllysine (R02569, EC 2.3.1.12). Catalysed by pyruvate dehydrogenase E2 component (dihydrolipoyllysine-residue acetyltransferase): NEA10_07090.
* Alternative to steps 1-3: Pyruvate => Acetyl-CoA. Pyruvate + CoA + NAD+ <=> Acetyl-CoA + CO2 + NADH + H+ (R00209, EC 1.2.1.104). Catalysed by pyruvate dehydrogenase E1 component subunit alpha: pdhA; pyruvate dehydrogenase E1 component subunit beta: NEA10_19275; dihydrolipoyl dehydrogenase: lpdA (NEA10_08055); pyruvate dehydrogenase E2 component (dihydrolipoyllysine-residue acetyltransferase): NEA10_07090. Alternatively: 2 Reduced ferredoxin + Acetyl-CoA + CO2 + 2 H+ <=> 2 Oxidized ferredoxin + Pyruvate + CoA (R01196, EC 1.2.7.1). Catalysed by pyruvate-ferredoxin/flavodoxin oxidoreductase: nifJ (NEA10_02710). Alternatively: Pyruvate + CoA + Oxidized flavodoxin <=> Acetyl-CoA + CO2 + Reduced flavodoxin (R10866, EC 1.2.8.1). Catalysed by pyruvate-ferredoxin/flavodoxin oxidoreductase: nifJ.
Step 4: Enzyme N6-(dihydrolipoyl)lysine <=> Enzyme N6-(lipoyl)lysine. Enzyme N6-(dihydrolipoyl)lysine + NAD+ <=> Enzyme N6-(lipoyl)lysine + NADH + H+ (R07618, EC 1.8.1.4). Catalysed by dihydrolipoyl dehydrogenase: lpdA.

[CAM (Crassulacean acid metabolism), dark (module M00168, complete in this genome)]
Step 1: Phosphoenolpyruvate + CO2 => Oxaloacetate. Orthophosphate + Oxaloacetate <=> H2O + Phosphoenolpyruvate + CO2 (R00345, EC 4.1.1.31). Catalysed by phosphoenolpyruvate carboxylase: ppc (NEA10_01140).
Step 2: Oxaloacetate <=> (S)-Malate. (S)-Malate + NAD+ <=> Oxaloacetate + NADH + H+ (R00342, EC 1.1.1.37). Catalysed by malate dehydrogenase: mdh (NEA10_10775).

[Further reactions]
* Acetyl phosphate <=> Acetate. ATP + Acetate <=> ADP + Acetyl phosphate (R00315, EC 2.7.2.1). Catalysed by acetate kinase: NEA10_14070.
* Pyruvate <=> Phosphoenolpyruvate. ATP + Pyruvate + H2O <=> AMP + Phosphoenolpyruvate + Orthophosphate (R00199, EC 2.7.9.2). Catalysed by pyruvate, water dikinase: NEA10_12310, ppsA (NEA10_14645).
* Phosphoenolpyruvate => Pyruvate. ATP + Pyruvate <=> ADP + Phosphoenolpyruvate (R00200, EC 2.7.1.40). Catalysed by pyruvate kinase: pyk (NEA10_14075), pyk (NEA10_18675).
* Acetyl phosphate => Acetate. Acetyl phosphate + H2O <=> Acetate + Orthophosphate (R00317, EC 3.6.1.7). Catalysed by acylphosphatase: NEA10_07225.
* Acetyl-CoA + Formate <=> Pyruvate. Acetyl-CoA + Formate <=> CoA + Pyruvate (R00212, EC 2.3.1.54). Catalysed by formate C-acetyltransferase: pflB (NEA10_02980).
* Acetate <=> Acetyl adenylate. ATP + Acetate <=> Diphosphate + Acetyl adenylate (R00316, EC 6.2.1.1). Catalysed by acetyl-CoA synthetase: acs (NEA10_00140).
* Acetyl adenylate <=> Acetyl-CoA. Acetyl adenylate + CoA <=> AMP + Acetyl-CoA (R00236, EC 6.2.1.1). Catalysed by acetyl-CoA synthetase: acs.
* Acetyl-CoA => (R)-2-Hydroxybutane-1,2,4-tricarboxylate. Acetyl-CoA + H2O + 2-Oxoglutarate <=> (R)-2-Hydroxybutane-1,2,4-tricarboxylate + CoA (R00271, EC 2.3.3.14). Catalysed by homocitrate synthase NifV: nifV (NEA10_16890).
* (S)-Malate <=> Pyruvate. (S)-Malate + NAD+ <=> Pyruvate + CO2 + NADH + H+ (R00214, EC 1.1.1.38). Catalysed by malate dehydrogenase (oxaloacetate-decarboxylating): NEA10_15915.
* Acetyl-CoA => Malonyl-CoA. ATP + Acetyl-CoA + HCO3- <=> ADP + Orthophosphate + Malonyl-CoA (R00742, EC 6.4.1.2). Catalysed by acetyl-CoA carboxylase, biotin carboxylase subunit: accC (NEA10_14485); acetyl-CoA carboxylase carboxyl transferase subunit alpha: accA (NEA10_04675); acetyl-CoA carboxylase carboxyl transferase subunit beta: accD (NEA10_06705); acetyl-CoA carboxylase biotin carboxyl carrier protein: accB (NEA10_14155).
* Acetyl-CoA => alpha-Isopropylmalate. alpha-Isopropylmalate + CoA <=> Acetyl-CoA + 3-Methyl-2-oxobutanoic acid + H2O (R01213, EC 2.3.3.13). Catalysed by 2-isopropylmalate synthase: cimA (NEA10_05895), NEA10_17310.
* Phosphoenolpyruvate => Pyruvate. Nucleoside triphosphate + Pyruvate <=> NDP + Phosphoenolpyruvate (R02320, EC 2.7.1.40). Catalysed by pyruvate kinase: pyk.
* (S)-Malate <=> Fumarate. (S)-Malate <=> Fumarate + H2O (R01082, EC 4.2.1.2). Catalysed by fumarate hydratase, class II: NEA10_02255.
* (S)-Lactate <=> Pyruvate. (S)-Lactate + NAD+ <=> Pyruvate + NADH + H+ (R00703, EC 1.1.1.27). Catalysed by L-lactate dehydrogenase: NEA10_14080.
* Acetaldehyde <=> Acetyl-CoA. Acetaldehyde + CoA + NAD+ <=> Acetyl-CoA + NADH + H+ (R00228, EC 1.2.1.10). Catalysed by acetaldehyde dehydrogenase / alcohol dehydrogenase: adhE (NEA10_14345).
* Acetaldehyde <=> Acetate. Acetaldehyde + NAD+ + H2O <=> Acetate + NADH + H+ (R00710, EC 1.2.1.3). Catalysed by aldehyde dehydrogenase (NAD+): NEA10_16760.
* Ethanol <=> Acetaldehyde. Ethanol + NAD+ <=> Acetaldehyde + NADH + H+ (R00754, EC 1.1.1.1). Catalysed by S-(hydroxymethyl)glutathione dehydrogenase / alcohol dehydrogenase: NEA10_04770; acetaldehyde dehydrogenase / alcohol dehydrogenase: adhE.
* (R)-S-Lactoylglutathione => (R)-Lactate. (R)-S-Lactoylglutathione + H2O <=> Glutathione + (R)-Lactate (R01736, EC 3.1.2.6). Catalysed by hydroxyacylglutathione hydrolase: gloB (NEA10_09525).
* (R)-S-Lactoylglutathione <=> Methylglyoxal. (R)-S-Lactoylglutathione <=> Glutathione + Methylglyoxal (R02530, EC 4.4.1.5). Catalysed by lactoylglutathione lyase: gloA (NEA10_16065).

[Modules complete in this genome]
* CAM (Crassulacean acid metabolism), dark (M00168)
* Pyruvate oxidation, pyruvate => acetyl-CoA (M00307)
